One subsystem of EMBL GEMs Cellulomonas iranensis NBRC 101100 JCM 18110, a genome-scale metabolic model of Cellulomonas iranensis NBRC 101100 JCM 18110: 3 reactions and 2 genes.
The model file names no subsystems; reactions are grouped by the subsystem or pathway that their identifiers have in BiGG, VMH, KEGG or MetaCyc, so a group may be only a fragment of its pathway.

- H2O + Bimane conjugated mycothiol (mtb) → 1D-myo-inositol 2-deoxy-D-glucopyranoside + Acetyl-cystine-bimane in the cytosol. MSHAMID, encoded by WP_046530287.1.
- Acetyl-CoA + Cys-1D-myo-inositol 2-deoxy-D-glucopyranoside → Coenzyme A + Mycothiol (reduced) in the cytosol. Mycothiol synthase, encoded by WP_070320428.1.
- 2 Reduced glutathione + Thiosulfate ⇌ Oxidized glutathione + Hydrogen sulfide + Sulfite in the cytosol. Thiosulfate Reductase (EC 2.8.1.3), no gene assigned.

Genes: WP_046530287.1, WP_070320428.1

Subsystem: Sulfur metabolism